Pantothenate biosynthesis II

Organism: Daucus carota
Source: Plant Reactome R-DCA-1119544; GO: pantothenate biosynthetic process (GO:0015940)

Inferred computationally, by protein orthology, from the curated rice pathway; names of forms and residue numbers follow that pathway's proteins.

Parent pathway: Cofactor biosyntheses

Steps, following the curated links (steps without a link are placed after those that make their inputs):

1. Branched-chain amino acid aminotransferase
Inputs: 2OG + L-Val
Outputs: KIV + L-Glu
Location: cytosol
Enzyme or catalyst: Homologues of cytokinin-O-glucosyltransferase 2 (LOC_OS04G25800.1), branched-chain-amino-acid:2-oxoglutarate transaminase activity (EC 2.6.1.42)
Where:
  2OG = 2-oxoglutarate(2-)
  L-Val = L-valine zwitterion
  KIV = 3-methyl-2-oxobutanoate
  L-Glu = L-glutamate(1-)
  Homologues of cytokinin-O-glucosyltransferase 2 (LOC_OS04G25800.1) = any of LOC108218840, LOC108193760
Follows, from another pathway: dihydroxy-acid dehydratase (in Valine biosynthesis)
Leads to: step 2

2. 3-methyl-2-oxobutanoate hydroxymethyltransferase
Inputs: 5,10-methylene-THF + KIV + H2O
Outputs: 2-dehydropantoate + THF
Location: cytosol
Enzyme or catalyst: LOC108196664, 3-methyl-2-oxobutanoate hydroxymethyltransferase activity (EC 2.1.2.11)
Where:
  5,10-methylene-THF = (6R)-5,10-methylenetetrahydrofolic acid
  2-dehydropantoate = 2-dehydropantoic acid
  THF = (6S)-5,6,7,8-tetrahydrofolate(2-)

3. Pantoate--beta-alanine ligase
Inputs: L-pantoate + b-Ala + ATP
Outputs: PanK + PPi + AMP
Location: cytosol
Enzyme or catalyst: LOC108223469, pantoate-beta-alanine ligase activity (EC 6.3.2.1)
Where:
  L-pantoate = (R)-pantoate
  b-Ala = beta-alanine zwitterion
  PanK = (R)-pantothenate
Leads on, in another pathway, to: Pantothenate kinase (in Pantothenate and coenzyme A biosynthesis III)

Participating genes (4): LOC108193760, LOC108196664, LOC108218840, LOC108223469